# Lysosome - Adhaeribacter swui
KEGG pathway aswu04142
Organism: Adhaeribacter swui (Prokaryotes > Bacteria > Bacteroidota > Adhaeribacter)
Genes are placed on KEGG's reference pathway by orthology. The organism may not use every step.
Class: Cellular Processes > Transport and catabolism

Lysosomes are membrane-delimited organelles in animal cells serving as the cell's main digestive compartment to which all sorts of macromolecules are delivered for degradation. They contain more than 40 hydrolases in an acidic environment (pH of about 5). After synthesis in the ER, lysosomal enzymes are decorated with mannose-6-phosphate residues, which are recognized by mannose-6-phosphate receptors in the trans-Golgi network. They are packaged into clathrin-coated vesicles and are transported to late endosomes. Substances for digestion are acquired by the lysosomes via a series of processes including endocytosis, phagocytosis, and autophagy.

Genes:
- HUW51_07195: formylglycine-generating enzyme family protein [K13444; EC 1.8.3.7]
- gldJ (HUW51_08050): gliding motility lipoprotein GldJ [K13444; EC 1.8.3.7]
- HUW51_02985: alpha-L-fucosidase [K01206; EC 3.2.1.51]
- HUW51_17935: alpha-L-fucosidase [K01206; EC 3.2.1.51]
- HUW51_04625: carbohydate-binding domain-containing protein [K12373; EC 3.2.1.52]
- HUW51_05250: family 20 glycosylhydrolase [K12373; EC 3.2.1.52]
- HUW51_05890: family 20 glycosylhydrolase [K12373; EC 3.2.1.52]
- HUW51_09025: beta-N-acetylhexosaminidase [K12373; EC 3.2.1.52]
- HUW51_09050: family 20 glycosylhydrolase [K12373; EC 3.2.1.52]
- HUW51_11835: family 20 glycosylhydrolase [K12373; EC 3.2.1.52]
- HUW51_05905: exo-alpha-sialidase [K01186; EC 3.2.1.18]
- HUW51_13385: sulfatase [K01137; EC 3.1.6.14]
- HUW51_17950: N(4)-(beta-N-acetylglucosaminyl)-L-asparaginase [K01444; EC 3.5.1.26]
